One subsystem of EMBL GEMs endosymbiont of Ridgeia piscesae, a genome-scale metabolic model of endosymbiont of Ridgeia piscesae: 17 reactions and 18 genes.
The model file names no subsystems; reactions are grouped by the subsystem or pathway that their identifiers have in BiGG, VMH, KEGG or MetaCyc, so a group may be only a fragment of its pathway.

1. Calcium / sodium antiporter (1:1)
   Calcium [cytosol] + Sodium [periplasm] <-> Sodium [cytosol] + Calcium [periplasm]
   Genes: WP_057955474.1

2. Chloride transport out via proton antiport (2:1) (periplasm)
   H+ [cytosol] + 2 Chloride [periplasm] -> 2 Chloride [cytosol] + H+ [periplasm]
   Genes: WP_057955502.1

3. Copper transport in via permease (no H+)
   Cu2+ [periplasm] -> Cu2+ [cytosol]

4. Iron (II) transport via ABC system (periplasm)
   ATP [cytosol] + H2O [cytosol] + Fe2+ [periplasm] -> ADP [cytosol] + Fe2+ [cytosol] + H+ [cytosol] + Phosphate [cytosol]
   Genes: WP_057955500.1

5. Fe-enterobactin transport via ABC system (periplasm), EC 3.6.3.34
   ATP [cytosol] + H2O [cytosol] + Fe-enterobactin [periplasm] -> ADP [cytosol] + Fe-enterobactin [cytosol] + H+ [cytosol] + Phosphate [cytosol]

6. Fe-enterobactin reduction (Fe(III)-unloading)
   2 Fe-enterobactin + Reduced riboflavin -> 2 Enterochelin + 2 Fe2+ + 2 H+ + Riboflavin  (cytosol)

7. Enterochelin transport (secretion periplasm)
   Enterochelin [periplasm] + H+ [periplasm] -> H+ [cytosol] + Enterochelin [extracellular space]
   Genes: WP_082626759.1

8. Magnesium (Mg+2) ABC transporter (ubtake, periplasm), EC 3.6.3.2
   ATP [cytosol] + H2O [cytosol] + Magnesium [periplasm] -> ADP [cytosol] + H+ [cytosol] + Magnesium [cytosol] + Phosphate [cytosol]
   Genes: WP_057955488.1

9. Molybdate transport via ABC system (periplasm), EC 3.6.3.29
   ATP [cytosol] + H2O [cytosol] + Molybdate [periplasm] -> ADP [cytosol] + H+ [cytosol] + Molybdate [cytosol] + Phosphate [cytosol]

10. Sodium transport out via proton antiport (cytoplasm to periplasm)
   Sodium [cytosol] + H+ [periplasm] -> H+ [cytosol] + Sodium [periplasm]
   Genes: WP_057954961.1

11. Ammonia reversible transport (periplasm)
   Ammonium [periplasm] <-> Ammonium [cytosol]
   Genes: WP_057956275.1 (can also be spontaneous)

12. Sulfate transport in via proton symport (periplasm to cytoplasm)
   H+ [periplasm] + Sulfate [periplasm] -> H+ [cytosol] + Sulfate [cytosol]

13. Zinc (Zn+2) transport via ABC system (periplasm), EC 3.6.3.5
   ATP [cytosol] + H2O [cytosol] + Zinc [periplasm] -> ADP [cytosol] + H+ [cytosol] + Phosphate [cytosol] + Zinc [cytosol]
   Genes: WP_057956971.1 and WP_057956972.1 and WP_057956973.1

14. Potassium transport in via proton symport (periplasm)
   H+ [periplasm] + Potassium [periplasm] -> H+ [cytosol] + Potassium [cytosol]
   Genes: WP_057955040.1 or WP_057955606.1 or WP_057955675.1 or (WP_005964342.1 and WP_057955040.1)

15. Potassium transport out via proton antiport (periplasm)
   Potassium [cytosol] + H+ [periplasm] -> H+ [cytosol] + Potassium [periplasm]
   Genes: WP_057955639.1 or WP_057956959.1 or WP_057957257.1

16. Nitrite transport in via proton symport, reversible (periplasm)
   H+ [periplasm] + Nitrite [periplasm] <-> H+ [cytosol] + Nitrite [cytosol]
   Genes: WP_057955031.1

17. Nitrate transport in via nitrite antiport (periplasm)
   Nitrite [cytosol] + Nitrate [periplasm] -> Nitrate [cytosol] + Nitrite [periplasm]
   Genes: WP_057955031.1

Subsystem: Inorganic Ion Transport and Metabolism